Glycogen biosynthesis in Rhodoplanes elegans

Class: Glycan biosynthesis. Proteins placed by automatic annotation (unreviewed entries).

Member: glucose-1-phosphate adenylyltransferase (EC 2.7.7.27). Genes: glgC (CH338_05590, A0A327KP02)
  alpha-D-glucose 1-phosphate + ATP + H(+) = ADP-alpha-D-glucose + diphosphate [RHEA:12120]
Member: starch synthase (EC 2.4.1.21). Genes: glgA (CH338_05595, A0A327KQD2)
  [(1->4)-alpha-D-glucosyl](n) + ADP-alpha-D-glucose = [(1->4)-alpha-D-glucosyl](n+1) + ADP + H(+) [RHEA:18189]
Other members. Genes: glgB (CH338_10900, A0A327KNT0)
